Organism: Quercus lobata
Source: ValleyoakCyc enzyme list, placed on PMN pathways by enzyme name (computationally predicted pathway/genome database)

Steps:
1. 2 L-glutamate + 2 oxidized ferredoxin [iron-sulfur] cluster <=> 2-oxoglutarate + L-glutamine + 2 reduced ferredoxin [iron-sulfur] cluster + 2 H+ (EC 1.4.7.1)
   enzyme: glutamate synthase (ferredoxin), encoded by QL04P036356, QL04P088711, QL07P010117

Genes (3): QL04P036356, QL04P088711, QL07P010117

The pathway described above is: L-glutamate biosynthesis V

Identifier: PWY-4341
Pathway class: L-glutamate Biosynthesis
Evidence in the reference record: computational

Summary (from the reference record of this pathway):
Glutamate synthase (glutamine-oxoglutarate aminotransferase, GOGAT) is an important enzyme involved in ammonia (nitrogen) assimilation. Arabidopsis, like many other plants, has both NADH-dependent and Ferredoxin-dependent GOGAT (Fd-GOGAT). The ferredoxin-dependent GOGAT is the predominant form found in Arabidopsis. There are two genes in Arabidopsis encoding Fd-GOGAT. GLU1 is primarily expressed in the leaves and its expression is induced by light and sucrose, whereas GLU2 is preferentially expressed in roots. GLU1 plays a major role in assimilating the large amount of ammonia released from photorespiration and is also involved in primary nitrogen assimilation in leaves. GLU2 may be involved in primary nitrogen assimilation in roots.
